Organism: Aspergillus chevalieri. Proteins placed by automatic annotation (unreviewed entries).

Other members. Genes: ACHE_10113S (A0A7R7VDA6), ACHE_21330S (A0A7R7VJL3), ACHE_30069S (A0A7R7VJY6), ACHE_30006S (A0A7R7VLC7), ACHE_80462S (A0A7R7VXG4)

Pathway: xylan degradation (glycan degradation) in Aspergillus chevalieri.
